(R)-mevalonate degradation in Flavobacterium dankookense

Class: Metabolic intermediate metabolism. Proteins placed by automatic annotation (unreviewed entries).

Sub-pathway: (S)-3-hydroxy-3-methylglutaryl-CoA from (R)-mevalonate
Step 1 of 1: hydroxymethylglutaryl-CoA reductase (EC 1.1.1.88). Genes: BC748_1890 (A0A4R6Q7Z4)
  (R)-mevalonate + 2 NAD(+) + CoA = (3S)-3-hydroxy-3-methylglutaryl-CoA + 2 NADH + 2 H(+) [RHEA:14833]
